Purine salvage in Trichormus variabilis ATCC 29413

Genome GCF_000204075.1 (Cyanobacteriota); 3 of 5 orthologous groups present.

- XapA, Purine nucleoside phosphorylase (COG0005; EC 2.4.2.1): AVA_RS08380 (WP_011318466.1, 290 aa)
  (1) a purine D-ribonucleoside + phosphate = a purine nucleobase + alpha-D-ribose 1-phosphate. (2) a purine 2'-deoxy-D-ribonucleoside + phosphate = a purine nucleobase + 2-deoxy-alpha-D-ribose 1-phosphate
- Apt, Adenine/guanine phosphoribosyltransferases (COG0503; EC 2.4.2.7): AVA_RS12510 (WP_011319245.1, 172 aa)
  AMP + diphosphate = 5-phospho-alpha-D-ribose 1-diphosphate + adenine
- Hpt1, Hypoxanthine phosphoribosyltransferase (COG2236; EC  2.4.2.8;EC 2.4.2.22): AVA_RS18145 (WP_011320294.1, 172 aa)
  IMP + diphosphate = hypoxanthine + 5-phospho-alpha-D-ribose 1-diphosphate; XMP + diphosphate = xanthine + 5-phospho-alpha-D-ribose 1-diphosphate
Not found in this genome: DeoD (COG0813), HptA (COG0634)
